UDP-alpha-D-xylose biosynthesis in Saltatorellus ferox

Class: Nucleotide-sugar biosynthesis. Proteins placed by automatic annotation (unreviewed entries).

Other members. Genes: Poly30_22120 (A0A518ERI9)
